Pathway: Phenylalanine metabolism - Aerosticca soli
KEGG pathway rbd00360
Organism: Aerosticca soli (Prokaryotes > Bacteria > other Gammaproteobacteria > Aerosticca)
Projected from a reference pathway through KEGG orthologs, so not all of it need apply to this organism.
Only part of this genome's gene assignments is listed here.
Class: Metabolism > Amino acid metabolism

## Reactions
* trans-3-Hydroxycinnamate => trans-2,3-Dihydroxycinnamate. trans-3-Hydroxycinnamate + Oxygen + NADH + H+ <=> trans-2,3-Dihydroxycinnamate + H2O + NAD+ (R06787, EC 1.14.13.127). Catalysed by 3-(3-hydroxy-phenyl)propionate hydroxylase: ALSL_1097.
* 2-Hydroxy-6-ketononatrienedioate => 2-Hydroxy-2,4-pentadienoate. 2-Hydroxy-6-ketononatrienedioate + H2O <=> 2-Hydroxy-2,4-pentadienoate + Fumarate (R06789, EC 3.7.1.14). Catalysed by 2-hydroxy-6-oxonona-2,4-dienedioate hydrolase: ALSL_1083, ALSL_1084.
* (3S)-3-Hydroxyadipyl-CoA => 3-Oxoadipyl-CoA. (3S)-3-Hydroxyadipyl-CoA + NAD+ <=> 3-Oxoadipyl-CoA + NADH + H+ (R06941, EC 1.1.1.157). Catalysed by 3-hydroxybutyryl-CoA dehydrogenase: ALSL_0024.
* 2-Hydroxy-6-oxonona-2,4-diene-1,9-dioate => Succinate + 2-Hydroxy-2,4-pentadienoate. 2-Hydroxy-2,4-pentadienoate + Succinate <=> 2-Hydroxy-6-oxonona-2,4-diene-1,9-dioate + H2O (R02603, EC 3.7.1.14). Catalysed by 2-hydroxy-6-oxonona-2,4-dienedioate hydrolase: ALSL_1083, ALSL_1084.
* 3-(3-Hydroxyphenyl)propanoic acid => 3-(2,3-Dihydroxyphenyl)propanoate. 3-(3-Hydroxyphenyl)propanoic acid + Oxygen + NADH + H+ <=> 3-(2,3-Dihydroxyphenyl)propanoate + H2O + NAD+ (R06786, EC 1.14.13.127). Catalysed by 3-(3-hydroxy-phenyl)propionate hydroxylase: ALSL_1097.
* Phenylpyruvate <=> L-Phenylalanine. L-Phenylalanine + 2-Oxoglutarate <=> Phenylpyruvate + L-Glutamate (R00694, EC 2.6.1.1, 2.6.1.57, 2.6.1.9). Catalysed by aspartate aminotransferase: ALSL_1628; histidinol-phosphate aminotransferase: ALSL_1895; aromatic-amino-acid transaminase: ALSL_2345.
* D-Phenylalanine => Phenylpyruvate. D-Phenylalanine + H2O + Quinone <=> Phenylpyruvate + Ammonia + Hydroquinone (R01374, EC 1.4.5.1). Catalysed by D-amino-acid dehydrogenase: ALSL_1388.
* Phenylpyruvate => 2-Hydroxyphenylacetate. Phenylpyruvate + Oxygen <=> 2-Hydroxyphenylacetate + CO2 (R01372, EC 1.13.11.27). Catalysed by 4-hydroxyphenylpyruvate dioxygenase: ALSL_0698.
* 2-Phenylacetamide => Phenylacetic acid. 2-Phenylacetamide + H2O <=> Phenylacetic acid + Ammonia (R02540, EC 3.5.1.4). Catalysed by amidase: ALSL_2006.
* Phenethylamine <=> Phenylacetaldehyde. Phenethylamine + Oxygen + H2O <=> Phenylacetaldehyde + Ammonia + Hydrogen peroxide (R02613, EC 1.4.3.4). Catalysed by monoamine oxidase: ALSL_0787.
* L-Phenylalanine => L-Tyrosine. Tetrahydrobiopterin + L-Phenylalanine + Oxygen <=> Dihydrobiopterin + L-Tyrosine + H2O (R01795, EC 1.14.16.1). Catalysed by phenylalanine-4-hydroxylase: ALSL_0025.
